Organism: Physcomitrium patens
Source: MapMan bin assignment (PLAZA 5.0)

Genes assigned to this bin (1):
- LOC112283094 (uncharacterized LOC112283094)

MapMan bin: Cell cycle organisation > mitosis and meiosis > metaphase to anaphase transition > Anaphase-Promoting Complex/Cyclosome (APC/C)-dependent ubiquitination > E2 ubiquitin-conjugating protein
Identifier: 13.3.3.1.2
Parent bin: Cell cycle organisation > mitosis and meiosis > metaphase to anaphase transition > Anaphase-Promoting Complex/Cyclosome (APC/C)-dependent ubiquitination
